UMP biosynthesis via de novo pathway in Colletotrichum tanaceti

Class: Pyrimidine metabolism. Proteins placed by automatic annotation (unreviewed entries).

Sub-pathway: (S)-dihydroorotate from bicarbonate
Step 2 of 3: aspartate carbamoyltransferase (EC 2.1.3.2); carbamoyl-phosphate synthase (glutamine-hydrolyzing) (EC 6.3.5.5); carbamoyl-phosphate synthase (ammonia) (EC 6.3.4.16); glutaminase (EC 3.5.1.2). Genes: pyrABCN (CTA1_8354, A0A4U6XQ73)
  carbamoyl phosphate + L-aspartate = N-carbamoyl-L-aspartate + phosphate + H(+) [RHEA:20013]
  hydrogencarbonate + L-glutamine + 2 ATP + H2O = carbamoyl phosphate + L-glutamate + 2 ADP + phosphate + 2 H(+) [RHEA:18633]
  hydrogencarbonate + NH4(+) + 2 ATP = carbamoyl phosphate + 2 ADP + phosphate + 2 H(+) [RHEA:18029]
  L-glutamine + H2O = L-glutamate + NH4(+) [RHEA:15889]

Sub-pathway: UMP from orotate
Step 1 of 2: orotate phosphoribosyltransferase (EC 2.4.2.10). Genes: PYR1 (CTA1_813, A0A4U6XIX7)
  orotidine 5'-phosphate + diphosphate = orotate + 5-phospho-alpha-D-ribose 1-diphosphate [RHEA:10380]

Not placed at a step:
Member: dihydroorotate oxidase (fumarate) (EC 1.3.98.1). Genes: pyrDA (CTA1_6452, A0A4V6DFG4)
  (S)-dihydroorotate + fumarate = orotate + succinate [RHEA:30059]
Other members. Genes: ura3 (CTA1_1278, A0A4U6XGM1), ura2 (CTA1_2740, A0A4V6DGP2)
